Polyketide sugar unit biosynthesis - Comamonas antarctica
KEGG pathway aant00523
Organism: Comamonas antarctica (Prokaryotes > Bacteria > Betaproteobacteria > Comamonas)
Projected from a reference pathway through KEGG orthologs, so not all of it need apply to this organism.
Class: Metabolism > Metabolism of terpenoids and polyketides

dTDP-L-Rha biosynthesis, Glc-1P => dTDP-L-Rha (module M00793, complete in this genome)
1. D-Glucose 1-phosphate => dTDP-glucose. dTTP + D-Glucose 1-phosphate <=> Diphosphate + dTDP-glucose (R02328, EC 2.7.7.24). Catalysed by glucose-1-phosphate thymidylyltransferase: rfbA (HUK68_02015).
2. dTDP-glucose => dTDP-4-oxo-6-deoxy-D-glucose. dTDP-glucose <=> dTDP-4-oxo-6-deoxy-D-glucose + H2O (R06513, EC 4.2.1.46). Catalysed by dTDP-glucose 4,6-dehydratase: rfbB (HUK68_02005).
3. dTDP-4-oxo-6-deoxy-D-glucose <=> dTDP-4-dehydro-beta-L-rhamnose (R06514, EC 5.1.3.13). Catalysed by dTDP-4-dehydrorhamnose 3,5-epimerase: rfbC (HUK68_02020).
4. dTDP-4-dehydro-beta-L-rhamnose => dTDP-L-rhamnose. dTDP-L-rhamnose + NADP+ <=> dTDP-4-dehydro-beta-L-rhamnose + NADPH + H+ (R02777, EC 1.1.1.133). Catalysed by dTDP-4-dehydrorhamnose reductase: rfbD (HUK68_02010).

Modules complete in this genome
dTDP-L-Rha biosynthesis, Glc-1P => dTDP-L-Rha (M00793)
